Clusters of the STRING functional association network
Organism: Hyaloperonospora arabidopsidis Emoy2

Transcription factor TFIIH holo complex: M4B6V9_HYAAE, M4B9I3_HYAAE, M4BKX0_HYAAE, M4BTB8_HYAAE, M4BTY7_HYAAE, M4BV52_HYAAE
Transcription factor TFIID complex: M4B1P4_HYAAE, M4B2B8_HYAAE, M4B9X9_HYAAE, M4BAG5_HYAAE, M4BEB5_HYAAE, M4BHA3_HYAAE, M4BJZ8_HYAAE, M4BN49_HYAAE, M4BQR9_HYAAE, M4BRY6_HYAAE, M4BSH1_HYAAE, M4BWV0_HYAAE
SAGA-type complex, and RNA polymerase II general transcription initiation factor binding: M4B9X9_HYAAE, M4BAG5_HYAAE, M4BEB5_HYAAE, M4BHA3_HYAAE, M4BQR9_HYAAE, M4BSH1_HYAAE, M4BWV0_HYAAE
COP9 signalosome, and Cul4-RING E3 ubiquitin ligase complex: M4B5T5_HYAAE, M4B5V6_HYAAE, M4B6T0_HYAAE, M4B700_HYAAE, M4B7C9_HYAAE, M4B8S3_HYAAE, M4BB49_HYAAE, M4BB78_HYAAE, M4BD28_HYAAE, M4BD31_HYAAE, M4BF79_HYAAE, M4BJU9_HYAAE, M4BK01_HYAAE, M4BPC4_HYAAE, M4BPC5_HYAAE, M4BQK0_HYAAE, M4BTS5_HYAAE, M4BVA9_HYAAE, M4BXC1_HYAAE, M4BYL6_HYAAE, M4C6I8_HYAAE
COP9 signalosome, and Cul4-RING E3 ubiquitin ligase complex: M4B5T5_HYAAE, M4B5V6_HYAAE, M4B6T0_HYAAE, M4B700_HYAAE, M4B7C9_HYAAE, M4B8S3_HYAAE, M4BB49_HYAAE, M4BB78_HYAAE, M4BD28_HYAAE, M4BD31_HYAAE, M4BJU9_HYAAE, M4BK01_HYAAE, M4BVA9_HYAAE, M4BXC1_HYAAE, M4BYL6_HYAAE
COP9 signalosome, and Regulation of lipid biosynthetic process: M4B5T5_HYAAE, M4B6T0_HYAAE, M4B700_HYAAE, M4B7C9_HYAAE, M4B8S3_HYAAE, M4BB49_HYAAE, M4BB78_HYAAE, M4BD31_HYAAE, M4BXC1_HYAAE, M4BYL6_HYAAE
COP9 signalosome: M4B6T0_HYAAE, M4B700_HYAAE, M4B7C9_HYAAE, M4B8S3_HYAAE, M4BB49_HYAAE
Transcription-coupled nucleotide-excision repair: M4BF79_HYAAE, M4BPC4_HYAAE, M4BPC5_HYAAE, M4BQK0_HYAAE, M4BTS5_HYAAE
Mixed, incl. TH1 protein, and Torus domain: M4B593_HYAAE, M4BBG0_HYAAE, M4BCH0_HYAAE, M4BCJ9_HYAAE, M4BD11_HYAAE
GTPase-activator protein for Ras-like GTPases, and ADP-ribosylation factor 1-5: M4B7V8_HYAAE, M4BI65_HYAAE, M4BN95_HYAAE, M4C2W7_HYAAE, M4C6X7_HYAAE
Mitochondrial transcription initiation, and Mitochondrial RNA 3-end processing: M4BBS7_HYAAE, M4BEJ8_HYAAE, M4BJB0_HYAAE, M4BTL4_HYAAE, M4BTL5_HYAAE
Mixed, incl. Cytochrome P450 - arranged by substrate type, and AMP-binding enzyme: M4B1K5_HYAAE, M4B1R7_HYAAE, M4B204_HYAAE, M4B2R7_HYAAE, M4B3B9_HYAAE, M4B4V2_HYAAE, M4B541_HYAAE, M4B6C8_HYAAE, M4B6Y0_HYAAE, M4B8I0_HYAAE, M4B8U4_HYAAE, M4B8U5_HYAAE, M4B9I9_HYAAE, M4BA66_HYAAE, M4BAD2_HYAAE, M4BAH3_HYAAE, M4BAS9_HYAAE, M4BAT0_HYAAE, M4BBA2_HYAAE, M4BBA3_HYAAE, M4BD09_HYAAE, M4BDD3_HYAAE, M4BDM2_HYAAE, M4BGG6_HYAAE, M4BGK9_HYAAE, M4BIW8_HYAAE, M4BKE9_HYAAE, M4BKJ4_HYAAE, M4BPB8_HYAAE, M4BSC8_HYAAE, M4BSE8_HYAAE, M4BZS0_HYAAE, M4C436_HYAAE, M4C5R9_HYAAE, M4C6A9_HYAAE
Mixed, incl. Cytochrome P450 - arranged by substrate type, and AMP-binding enzyme: M4B1K5_HYAAE, M4B1R7_HYAAE, M4B204_HYAAE, M4B2R7_HYAAE, M4B3B9_HYAAE, M4B4V2_HYAAE, M4B6C8_HYAAE, M4B6Y0_HYAAE, M4B8I0_HYAAE, M4B8U4_HYAAE, M4B8U5_HYAAE, M4B9I9_HYAAE, M4BA66_HYAAE, M4BAD2_HYAAE, M4BAH3_HYAAE, M4BAS9_HYAAE, M4BAT0_HYAAE, M4BBA2_HYAAE, M4BBA3_HYAAE, M4BDD3_HYAAE, M4BDM2_HYAAE, M4BGG6_HYAAE, M4BGK9_HYAAE, M4BIW8_HYAAE, M4BKE9_HYAAE, M4BPB8_HYAAE, M4BSC8_HYAAE, M4BZS0_HYAAE, M4C5R9_HYAAE, M4C6A9_HYAAE
AMP-binding enzyme, and Cytochrome P450 - arranged by substrate type: M4B1K5_HYAAE, M4B204_HYAAE, M4B3B9_HYAAE, M4B4V2_HYAAE, M4B6C8_HYAAE, M4B8I0_HYAAE, M4B8U4_HYAAE, M4B8U5_HYAAE, M4B9I9_HYAAE, M4BA66_HYAAE, M4BAD2_HYAAE, M4BAS9_HYAAE, M4BAT0_HYAAE, M4BGG6_HYAAE, M4BGK9_HYAAE, M4BKE9_HYAAE, M4BPB8_HYAAE, M4BSC8_HYAAE, M4BZS0_HYAAE, M4C5R9_HYAAE, M4C6A9_HYAAE
AMP-binding enzyme, and Cytochrome P450 - arranged by substrate type: M4B204_HYAAE, M4B4V2_HYAAE, M4B6C8_HYAAE, M4B8U4_HYAAE, M4B8U5_HYAAE, M4B9I9_HYAAE, M4BA66_HYAAE, M4BAS9_HYAAE, M4BAT0_HYAAE, M4BGG6_HYAAE, M4BKE9_HYAAE, M4BPB8_HYAAE, M4BSC8_HYAAE, M4BZS0_HYAAE, M4C5R9_HYAAE, M4C6A9_HYAAE
Mixed, incl. AMP-binding enzyme, and Phosphopantetheine binding: M4B8U4_HYAAE, M4B8U5_HYAAE, M4BA66_HYAAE, M4BAS9_HYAAE, M4BAT0_HYAAE, M4BGG6_HYAAE, M4BKE9_HYAAE, M4BPB8_HYAAE, M4BSC8_HYAAE, M4C5R9_HYAAE, M4C6A9_HYAAE
Mixed, incl. Thioesterase, and Phosphopantetheine binding: M4B8U4_HYAAE, M4B8U5_HYAAE, M4BAS9_HYAAE, M4BAT0_HYAAE, M4BGG6_HYAAE, M4C5R9_HYAAE
Mixed, incl. UDP-glucoronosyl and UDP-glucosyl transferase, and 3-oxo-5-alpha-steroid 4-dehydrogenase activity: M4B2R7_HYAAE, M4BBA2_HYAAE, M4BBA3_HYAAE, M4BDM2_HYAAE, M4BIW8_HYAAE
Mixed, incl. Inosine triphosphate pyrophosphatase-like, and Methyltransferase domain: M4B541_HYAAE, M4BD09_HYAAE, M4BKJ4_HYAAE, M4BSE8_HYAAE, M4C436_HYAAE
Mediator complex, and Cytochrome P450 - arranged by substrate type: M4B2H4_HYAAE, M4B3L7_HYAAE, M4B3Z4_HYAAE, M4B6D0_HYAAE, M4B8N4_HYAAE, M4B915_HYAAE, M4BDF7_HYAAE, M4BEW5_HYAAE, M4BEW6_HYAAE, M4BEW8_HYAAE, M4BEX9_HYAAE, M4BF88_HYAAE, M4BH66_HYAAE, M4BI28_HYAAE, M4BI29_HYAAE, M4BLB1_HYAAE, M4BLY4_HYAAE, M4BN29_HYAAE, M4BN32_HYAAE, M4BSM3_HYAAE, M4BTH6_HYAAE, M4BU15_HYAAE, MED18, M4BZK2_HYAAE, M4C041_HYAAE, M4C055_HYAAE, M4C1A4_HYAAE, M4C1B1_HYAAE, M4C1B7_HYAAE, M4C1B8_HYAAE, MED6, M4C596_HYAAE, M4C597_HYAAE, M4C5H8_HYAAE, M4C5I4_HYAAE, M4C614_HYAAE
Mediator complex, and Cytochrome P450 - arranged by substrate type: M4B2H4_HYAAE, M4B3L7_HYAAE, M4B3Z4_HYAAE, M4B8N4_HYAAE, M4B915_HYAAE, M4BDF7_HYAAE, M4BEW5_HYAAE, M4BEW6_HYAAE, M4BEW8_HYAAE, M4BEX9_HYAAE, M4BF88_HYAAE, M4BH66_HYAAE, M4BI28_HYAAE, M4BI29_HYAAE, M4BLB1_HYAAE, M4BLY4_HYAAE, M4BN29_HYAAE, M4BN32_HYAAE, M4BSM3_HYAAE, M4BU15_HYAAE, MED18, M4BZK2_HYAAE, M4C041_HYAAE, M4C1B7_HYAAE, M4C1B8_HYAAE, MED6, M4C596_HYAAE, M4C597_HYAAE, M4C5H8_HYAAE, M4C5I4_HYAAE, M4C614_HYAAE
Mediator complex, and Amine oxidase: M4B2H4_HYAAE, M4B3L7_HYAAE, M4B3Z4_HYAAE, M4B8N4_HYAAE, M4B915_HYAAE, M4BDF7_HYAAE, M4BEW5_HYAAE, M4BEW6_HYAAE, M4BEX9_HYAAE, M4BF88_HYAAE, M4BH66_HYAAE, M4BI28_HYAAE, M4BI29_HYAAE, M4BLB1_HYAAE, M4BLY4_HYAAE, M4BN29_HYAAE, M4BN32_HYAAE, M4BSM3_HYAAE, M4BU15_HYAAE, MED18, M4BZK2_HYAAE, M4C041_HYAAE, MED6, M4C596_HYAAE, M4C5H8_HYAAE, M4C5I4_HYAAE
Mediator complex: M4B2H4_HYAAE, M4B3Z4_HYAAE, M4B8N4_HYAAE, M4B915_HYAAE, M4BDF7_HYAAE, M4BEW5_HYAAE, M4BEX9_HYAAE, M4BH66_HYAAE, M4BI28_HYAAE, M4BI29_HYAAE, M4BLB1_HYAAE, M4BLY4_HYAAE, M4BN29_HYAAE, M4BN32_HYAAE, M4BSM3_HYAAE, M4BU15_HYAAE, MED18, M4BZK2_HYAAE, MED6, M4C5H8_HYAAE, M4C5I4_HYAAE
Mediator complex, and RNA polymerase II CTD heptapeptide repeat kinase activity: M4B2H4_HYAAE, M4B3Z4_HYAAE, M4B8N4_HYAAE, M4BDF7_HYAAE, M4BH66_HYAAE, M4BI28_HYAAE, M4BI29_HYAAE, M4BLB1_HYAAE, M4BLY4_HYAAE, M4BN29_HYAAE, M4BN32_HYAAE, M4BU15_HYAAE, MED18, M4BZK2_HYAAE, MED6, M4C5I4_HYAAE
Mediator complex: M4B2H4_HYAAE, M4B3Z4_HYAAE, M4BH66_HYAAE, M4BI28_HYAAE, M4BI29_HYAAE, M4BLB1_HYAAE, M4BLY4_HYAAE, M4BN29_HYAAE, M4BU15_HYAAE, MED18, MED6
Core mediator complex, and Mediator complex, subunit Med7/Med21-like: M4B3Z4_HYAAE, M4BH66_HYAAE, M4BN29_HYAAE, M4BU15_HYAAE, MED6
Mixed, incl. ANK repeat, and Glucose-methanol-choline oxidoreductase: M4B1B0_HYAAE, M4B2I8_HYAAE, M4B2X1_HYAAE, M4B4A9_HYAAE, M4B4U5_HYAAE, M4B755_HYAAE, M4BBH5_HYAAE, M4BD56_HYAAE, M4BD67_HYAAE, M4BDD9_HYAAE, M4BGJ9_HYAAE, M4BH37_HYAAE, M4BI20_HYAAE, M4BI75_HYAAE, M4BI76_HYAAE, M4BIB6_HYAAE, M4BIJ0_HYAAE, M4BIQ4_HYAAE, M4BKI8_HYAAE, M4BKM0_HYAAE, M4BQU8_HYAAE, M4BRZ9_HYAAE, M4BVN4_HYAAE, M4BVV7_HYAAE, M4BW39_HYAAE, M4BW56_HYAAE, M4BWE4_HYAAE, M4BWL5_HYAAE, M4BWL6_HYAAE, M4BY20_HYAAE, M4C0A3_HYAAE, M4C1Q3_HYAAE, M4C214_HYAAE, M4C2G8_HYAAE, M4C2U7_HYAAE, M4C529_HYAAE, M4C582_HYAAE
ANK repeat, and Glucose-methanol-choline oxidoreductase: M4B1B0_HYAAE, M4B2X1_HYAAE, M4B4A9_HYAAE, M4B4U5_HYAAE, M4B755_HYAAE, M4BBH5_HYAAE, M4BD56_HYAAE, M4BGJ9_HYAAE, M4BI20_HYAAE, M4BIQ4_HYAAE, M4BKI8_HYAAE, M4BRZ9_HYAAE, M4BVN4_HYAAE, M4BVV7_HYAAE, M4BW39_HYAAE, M4BW56_HYAAE, M4BWE4_HYAAE, M4BWL5_HYAAE, M4BWL6_HYAAE, M4BY20_HYAAE, M4C0A3_HYAAE, M4C1Q3_HYAAE, M4C2G8_HYAAE, M4C2U7_HYAAE, M4C582_HYAAE
Cutin, suberine and wax biosynthesis, and Fatty acid hydroxylase: M4B1I4_HYAAE, M4B1L0_HYAAE, M4B261_HYAAE, M4BFY9_HYAAE, M4BFZ0_HYAAE, M4BMZ3_HYAAE, M4BN14_HYAAE, M4BTG2_HYAAE, M4C054_HYAAE, M4C1C5_HYAAE
Fatty acid hydroxylase, and Isoprenoid synthase domain superfamily: M4B1I4_HYAAE, M4B1L0_HYAAE, M4BMZ3_HYAAE, M4BN14_HYAAE, M4BTG2_HYAAE
ANK repeat, and Glucose-methanol-choline oxidoreductase: M4B1B0_HYAAE, M4B2X1_HYAAE, M4B4A9_HYAAE, M4B755_HYAAE, M4BBH5_HYAAE, M4BGJ9_HYAAE, M4BI20_HYAAE, M4BKI8_HYAAE, M4BRZ9_HYAAE, M4BVN4_HYAAE, M4BVV7_HYAAE, M4BW39_HYAAE, M4BWL5_HYAAE, M4BWL6_HYAAE, M4BY20_HYAAE, M4C0A3_HYAAE, M4C1Q3_HYAAE, M4C2G8_HYAAE, M4C2U7_HYAAE
Mixed, incl. Glucose-methanol-choline oxidoreductase, and Tetratricopeptide repeat: M4B2X1_HYAAE, M4BBH5_HYAAE, M4BGJ9_HYAAE, M4BI20_HYAAE, M4BRZ9_HYAAE, M4BVN4_HYAAE, M4BVV7_HYAAE, M4BWL5_HYAAE, M4BWL6_HYAAE, M4BY20_HYAAE, M4C0A3_HYAAE, M4C2G8_HYAAE, M4C2U7_HYAAE
Mixed, incl. Glucose-methanol-choline oxidoreductase, and MYND finger: M4B2X1_HYAAE, M4BGJ9_HYAAE, M4BVN4_HYAAE, M4BWL5_HYAAE, M4BWL6_HYAAE, M4C0A3_HYAAE
Mixed, incl. DNA-binding transcription factor activity, and G0 and Early G1: M4B1D8_HYAAE, M4B2C5_HYAAE, M4B328_HYAAE, M4B353_HYAAE, M4B3B1_HYAAE, M4B5M2_HYAAE, M4B5R7_HYAAE, M4B693_HYAAE, M4B7N1_HYAAE, M4B8B4_HYAAE, M4B8I7_HYAAE, M4B8I8_HYAAE, M4B8V8_HYAAE, M4BA72_HYAAE, M4BB53_HYAAE, M4BBE4_HYAAE, M4BCE8_HYAAE, M4BCS0_HYAAE, M4BF32_HYAAE, M4BFE8_HYAAE, M4BHD7_HYAAE, M4BHD8_HYAAE, M4BIH7_HYAAE, M4BIL5_HYAAE, M4BIL6_HYAAE, M4BIV5_HYAAE, M4BIY5_HYAAE, M4BJB3_HYAAE, M4BJM7_HYAAE, M4BJV7_HYAAE, M4BKK1_HYAAE, M4BNU8_HYAAE, M4BPI5_HYAAE, M4BQ29_HYAAE, M4BR06_HYAAE, M4BRL7_HYAAE, M4BS13_HYAAE, M4BSR4_HYAAE, M4BST2_HYAAE, M4BSV0_HYAAE, M4BT10_HYAAE, M4BTK3_HYAAE, M4BTN0_HYAAE, M4BTQ2_HYAAE, M4BTU8_HYAAE, M4BUF2_HYAAE, M4BW31_HYAAE, M4BX14_HYAAE, M4BX23_HYAAE, M4BX95_HYAAE, M4BYH3_HYAAE, M4C0D3_HYAAE, M4C2F3_HYAAE, M4C3C1_HYAAE, M4C3S2_HYAAE, M4C3T3_HYAAE, M4C429_HYAAE, M4C564_HYAAE, M4C6K6_HYAAE, M4C6M3_HYAAE
Mixed, incl. SANT  SWI3, ADA2, N-CoR and TFIIIB DNA-binding domains, and G0 and Early G1: M4B1D8_HYAAE, M4B2C5_HYAAE, M4B328_HYAAE, M4B353_HYAAE, M4B3B1_HYAAE, M4B5M2_HYAAE, M4B5R7_HYAAE, M4B693_HYAAE, M4B7N1_HYAAE, M4B8B4_HYAAE, M4B8I7_HYAAE, M4B8I8_HYAAE, M4B8V8_HYAAE, M4BA72_HYAAE, M4BB53_HYAAE, M4BBE4_HYAAE, M4BCE8_HYAAE, M4BF32_HYAAE, M4BFE8_HYAAE, M4BHD7_HYAAE, M4BHD8_HYAAE, M4BIH7_HYAAE, M4BIL5_HYAAE, M4BIL6_HYAAE, M4BIV5_HYAAE, M4BJB3_HYAAE, M4BJM7_HYAAE, M4BJV7_HYAAE, M4BKK1_HYAAE, M4BNU8_HYAAE, M4BPI5_HYAAE, M4BQ29_HYAAE, M4BR06_HYAAE, M4BRL7_HYAAE, M4BS13_HYAAE, M4BSR4_HYAAE, M4BST2_HYAAE, M4BSV0_HYAAE, M4BTK3_HYAAE, M4BTN0_HYAAE, M4BTU8_HYAAE, M4BUF2_HYAAE, M4BW31_HYAAE, M4BX14_HYAAE, M4BX23_HYAAE, M4BX95_HYAAE, M4BYH3_HYAAE, M4C0D3_HYAAE, M4C2F3_HYAAE, M4C3C1_HYAAE, M4C3S2_HYAAE, M4C3T3_HYAAE, M4C429_HYAAE, M4C6K6_HYAAE, M4C6M3_HYAAE
Mixed, incl. SANT  SWI3, ADA2, N-CoR and TFIIIB DNA-binding domains, and G0 and Early G1: M4B1D8_HYAAE, M4B2C5_HYAAE, M4B353_HYAAE, M4B3B1_HYAAE, M4B5M2_HYAAE, M4B5R7_HYAAE, M4B693_HYAAE, M4B7N1_HYAAE, M4B8B4_HYAAE, M4B8I7_HYAAE, M4B8I8_HYAAE, M4B8V8_HYAAE, M4BA72_HYAAE, M4BB53_HYAAE, M4BBE4_HYAAE, M4BCE8_HYAAE, M4BF32_HYAAE, M4BFE8_HYAAE, M4BHD7_HYAAE, M4BHD8_HYAAE, M4BIH7_HYAAE, M4BIL5_HYAAE, M4BIL6_HYAAE, M4BJB3_HYAAE, M4BJM7_HYAAE, M4BJV7_HYAAE, M4BKK1_HYAAE, M4BNU8_HYAAE, M4BPI5_HYAAE, M4BQ29_HYAAE, M4BR06_HYAAE, M4BS13_HYAAE, M4BSR4_HYAAE, M4BSV0_HYAAE, M4BTK3_HYAAE, M4BTU8_HYAAE, M4BUF2_HYAAE, M4BW31_HYAAE, M4BX14_HYAAE, M4BX23_HYAAE, M4BX95_HYAAE, M4BYH3_HYAAE, M4C0D3_HYAAE, M4C2F3_HYAAE, M4C3C1_HYAAE, M4C3S2_HYAAE, M4C3T3_HYAAE, M4C429_HYAAE, M4C6K6_HYAAE, M4C6M3_HYAAE
Mixed, incl. G0 and Early G1, and Myb domain: M4B2C5_HYAAE, M4B353_HYAAE, M4B5M2_HYAAE, M4B5R7_HYAAE, M4B693_HYAAE, M4B8B4_HYAAE, M4BCE8_HYAAE, M4BHD7_HYAAE, M4BIH7_HYAAE, M4BIL5_HYAAE, M4BIL6_HYAAE, M4BJB3_HYAAE, M4BJM7_HYAAE, M4BJV7_HYAAE, M4BNU8_HYAAE, M4BSR4_HYAAE, M4BSV0_HYAAE, M4BTK3_HYAAE, M4BUF2_HYAAE, M4BW31_HYAAE, M4BX14_HYAAE, M4C0D3_HYAAE, M4C2F3_HYAAE, M4C3C1_HYAAE, M4C429_HYAAE
G0 and Early G1, and Myb domain: M4B2C5_HYAAE, M4B353_HYAAE, M4B5M2_HYAAE, M4B5R7_HYAAE, M4B693_HYAAE, M4B8B4_HYAAE, M4BCE8_HYAAE, M4BHD7_HYAAE, M4BIH7_HYAAE, M4BIL5_HYAAE, M4BIL6_HYAAE, M4BJB3_HYAAE, M4BJM7_HYAAE, M4BSR4_HYAAE, M4BSV0_HYAAE, M4BTK3_HYAAE, M4BW31_HYAAE, M4BX14_HYAAE, M4C2F3_HYAAE, M4C3C1_HYAAE
G0 and Early G1, and Myb domain: M4B2C5_HYAAE, M4B353_HYAAE, M4B5M2_HYAAE, M4B5R7_HYAAE, M4B693_HYAAE, M4B8B4_HYAAE, M4BCE8_HYAAE, M4BIH7_HYAAE, M4BIL5_HYAAE, M4BIL6_HYAAE, M4BJB3_HYAAE, M4BSV0_HYAAE, M4BW31_HYAAE, M4C2F3_HYAAE, M4C3C1_HYAAE
G0 and Early G1, and E2F-DP heterodimerization region: M4B2C5_HYAAE, M4B693_HYAAE, M4B8B4_HYAAE, M4BCE8_HYAAE, M4BIH7_HYAAE, M4BIL5_HYAAE, M4BIL6_HYAAE, M4BSV0_HYAAE, M4C2F3_HYAAE, M4C3C1_HYAAE
